Tetrahydrobiopterin metabolism in Citrobacter sp KTE151
Subsystem of AGORA2 Citrobacter sp KTE151, a genome-scale metabolic model of Citrobacter sp KTE151, version 2.01. It holds 3 reactions and 2 genes.

- 6,7-dihydrobiopterin + H+ + NADH → NAD+ + 5,6,7,8-tetrahydrobiopterin in the cytosol. 6, 7-Dihydropteridine Reductase (EC 1.5.1.34), encoded by WC7_RS19155.
- GTP + H2O → 7,8-dihydroneopterin 3-triphosphate(4-) + Formate + H+ in the cytosol. GTP Cyclohydrolase I (EC 3.5.4.16), encoded by WC7_RS10515.
- 6,7-dihydrobiopterin + H+ + NADPH → NADP+ + 5,6,7,8-tetrahydrobiopterin in the cytosol. NADPH:6, 7-Dihydropteridine Oxidoreductase Ec:1.5.1.34, encoded by WC7_RS19155.